L-histidine degradation into L-glutamate in Allobosea caraganae

Class: Amino-acid degradation. Proteins placed by automatic annotation (unreviewed entries).

Sub-pathway: N-formimidoyl-L-glutamate from L-histidine
Step 1 of 3: histidine ammonia-lyase (EC 4.3.1.3). Genes: hutH (DWE98_16560, A0A370L4J7)
  L-histidine = trans-urocanate + NH4(+) [RHEA:21232]
Step 2 of 3: urocanate hydratase (EC 4.2.1.49). Genes: hutU (DWE98_16570, A0A370L5Q6)
  4-imidazolone-5-propanoate = trans-urocanate + H2O [RHEA:13101]
Step 3 of 3: imidazolonepropionase (EC 3.5.2.7). Genes: hutI (DWE98_16555, A0A370L4Q0)
  4-imidazolone-5-propanoate + H2O = N-formimidoyl-L-glutamate [RHEA:23660]
